DUMP biosynthesis in Mucilaginibacter mali

Class: Pyrimidine metabolism. Proteins placed by automatic annotation (unreviewed entries).

Sub-pathway: dUMP from dCTP (dUTP route)
Step 2 of 2: dUTP diphosphatase (EC 3.6.1.23). Genes: dut (HQ865_18285, A0A7D4QA06)
  dUTP + H2O = dUMP + diphosphate + H(+) [RHEA:10248]
